Riboflavin biosynthesis in Longispora fulva

Class: Cofactor biosynthesis. Proteins placed by automatic annotation (unreviewed entries).

Sub-pathway: 2-hydroxy-3-oxobutyl phosphate from D-ribulose 5-phosphate
Step 1 of 1: 3,4-dihydroxy-2-butanone-4-phosphate synthase (EC 4.1.99.12); GTP cyclohydrolase II (EC 3.5.4.25). Genes: ribBA (IW245_008053, A0A8J7KNQ4)
  D-ribulose 5-phosphate = (2S)-2-hydroxy-3-oxobutyl phosphate + formate + H(+) [RHEA:18457]
  GTP + 4 H2O = 2,5-diamino-6-hydroxy-4-(5-phosphoribosylamino)-pyrimidine + formate + 2 phosphate + 3 H(+) [RHEA:23704]

Sub-pathway: 5-amino-6-(D-ribitylamino)uracil from GTP
Step 1 of 4: GTP cyclohydrolase II (EC 3.5.4.25). Genes: IW245_001629 (A0A8J7KEV8)
  GTP + 4 H2O = 2,5-diamino-6-hydroxy-4-(5-phosphoribosylamino)-pyrimidine + formate + 2 phosphate + 3 H(+) [RHEA:23704]
Step 2 of 4: diaminohydroxyphosphoribosylaminopyrimidine deaminase (EC 3.5.4.26); 5-amino-6-(5-phosphoribosylamino)uracil reductase (EC 1.1.1.193). Genes: IW245_006096 (A0A8J7KSQ8)
  2,5-diamino-6-hydroxy-4-(5-phosphoribosylamino)-pyrimidine + H2O + H(+) = 5-amino-6-(5-phospho-D-ribosylamino)uracil + NH4(+) [RHEA:21868]
  5-amino-6-(5-phospho-D-ribitylamino)uracil + NADP(+) = 5-amino-6-(5-phospho-D-ribosylamino)uracil + NADPH + H(+) [RHEA:17845]

Sub-pathway: riboflavin from 2-hydroxy-3-oxobutyl phosphate and 5-amino-6-(D-ribitylamino)uracil
Step 1 of 2: 6,7-dimethyl-8-ribityllumazine synthase (EC 2.5.1.78). Genes: ribH (IW245_008054, A0A8J7H0Y0)
  (2S)-2-hydroxy-3-oxobutyl phosphate + 5-amino-6-(D-ribitylamino)uracil = 6,7-dimethyl-8-(1-D-ribityl)lumazine + phosphate + 2 H2O + H(+) [RHEA:26152]
